L-leucine biosynthesis in Colwellia demingiae

Class: Amino-acid biosynthesis. Proteins placed by automatic annotation (unreviewed entries).

Sub-pathway: L-leucine from 3-methyl-2-oxobutanoate
Step 1 of 4: 2-isopropylmalate synthase (EC 2.3.3.13). Genes: leuA (ESZ36_09845, A0A5C6QHZ3)
  3-methyl-2-oxobutanoate + acetyl-CoA + H2O = (2S)-2-isopropylmalate + CoA + H(+) [RHEA:21524]
Step 2 of 4: 3-isopropylmalate dehydratase (EC 4.2.1.33). Genes: leuC (ESZ36_09835, A0A5C6QIH3), leuD (ESZ36_09830, A0A5C6QJ73)
  (2R,3S)-3-isopropylmalate = (2S)-2-isopropylmalate [RHEA:32287]
Step 3 of 4: 3-isopropylmalate dehydrogenase (EC 1.1.1.85). Genes: leuB (ESZ36_09840, A0A5C6QIE3)
  (2R,3S)-3-isopropylmalate + NAD(+) = 4-methyl-2-oxopentanoate + CO2 + NADH [RHEA:32271]
Step 4 of 4: branched-chain-amino-acid transaminase (EC 2.6.1.42). Genes: ilvE (ESZ36_04500, A0A5C6QQH0)
  L-leucine + 2-oxoglutarate = 4-methyl-2-oxopentanoate + L-glutamate [RHEA:18321]
  L-valine + 2-oxoglutarate = 3-methyl-2-oxobutanoate + L-glutamate [RHEA:24813]
  L-isoleucine + 2-oxoglutarate = (S)-3-methyl-2-oxopentanoate + L-glutamate [RHEA:24801]
